A KEGG organism pathway
Organism: Enterobacter cloacae ECNIH5 (Prokaryotes > Bacteria > Enterobacteria > Enterobacter)
Projected from a reference pathway through KEGG orthologs, so not all of it need apply to this organism.

Reactions
- di-trans,poly-cis-Undecaprenyl diphosphate => di-trans,poly-cis-Undecaprenyl phosphate. di-trans,poly-cis-Undecaprenyl diphosphate + H2O <=> di-trans,poly-cis-Undecaprenyl phosphate + Orthophosphate (R05627, EC 3.6.1.27). Catalysed by undecaprenyl-diphosphatase: ECNIH5_18655; undecaprenyl-diphosphatase: ECNIH5_07000.
- UDP-N-acetyl-D-glucosamine + di-trans,poly-cis-Undecaprenyl phosphate => N-Acetyl-alpha-D-glucosaminyl-diphospho-ditrans,octacis-undecaprenol. UDP-N-acetyl-D-glucosamine + di-trans,poly-cis-Undecaprenyl phosphate <=> N-Acetyl-alpha-D-glucosaminyl-diphospho-ditrans,octacis-undecaprenol + UMP (R12859, EC 2.7.8.33). Catalysed by UDP-GlcNAc:undecaprenyl-phosphate/decaprenyl-phosphate GlcNAc-1-phosphate transferase: ECNIH5_00985.

This pathway is Teichoic acid biosynthesis - Enterobacter cloacae ECNIH5.
KEGG pathway ecli00552
Class: Metabolism > Glycan biosynthesis and metabolism

Teichoic acids (TAs) are a class of cell surface glycopolymers found in the cell wall of Gram-positive bacteria. They are anionic polymers consisting of glycerol phosphate (GroP) or ribitol phosphate (RboP) repeat units linked by phosphodiester bonds. There are two types of teichoic acids: wall teichoic acid (WTA), which is attached to peptidoglycan by a disaccharide linkage unit, and lipoteichoic acid (LTA), which is attached to the plasma membrane by the Glc-DAG anchor. The repat units of both WTA and LTA may further be modified by glycosyl residues and/or D-alanine esters, generating structural variations.
